Target: ZNF90
Organism: Homo sapiens
Evidence: text mining, prediction, high-throughput screens or automatic expansion of pathway diagrams; not curated as such by hand
Identifier: Q03938
Protein name: Zinc finger protein 90

Text-mined or predicted regulation:
Transcription factors without a cited paper, each regulates transcription of ZNF90: CEBPA, E2F4 [PAZAR, DoRothEA confidence D]; ZNF274 [ReMap, DoRothEA confidence D]

Intercellular roles and location: intracellular